A KEGG organism pathway
Organism: Thauera aminoaromatica (Prokaryotes > Bacteria > Betaproteobacteria > Thauera)
Derived from the reference map by orthology, which does not show that the pathway is active here.

[Interactions and regulation (reference wiring, genes placed by orthology)]
  Tmz1t_0321 [acrA] group (Tmz1t_0321 [acrA], Tmz1t_0504 [acrA], Tmz1t_1815 [acrA], Tmz1t_2074 [acrA], Tmz1t_3303 [acrA]) binds Tmz1t_0322 [acrB] group (Tmz1t_0322 [acrB], Tmz1t_0505 [acrB], Tmz1t_1816 [acrB], Tmz1t_2073 [acrB], Tmz1t_3302 [acrB]).
  The complex of Tmz1t_0321 [acrA] group + Tmz1t_0322 [acrB] group binds Tmz1t_3457 [tolC].
  Tmz1t_2166 [lpxA] activates KDO2-lipid A.

[Genes]
  Tmz1t_1931: sulfatase [K03760; EC 2.7.8.43]
  Tmz1t_1783: N-acetylmuramoyl-L-alanine amidase [K01448; EC 3.5.1.28]
  Tmz1t_2595: cell wall hydrolase/autolysin [K01448; EC 3.5.1.28]
  Tmz1t_0105: protease Do [K04771; EC 3.4.21.107]
  Tmz1t_2317: protease Do [K04771; EC 3.4.21.107]
  Tmz1t_0722: DSBA oxidoreductase [K03673; EC 1.8.4.15]
  Tmz1t_3047: peptidyl-prolyl cis-trans isomerase cyclophilin type [K03767; EC 5.2.1.8]
  Tmz1t_0321: efflux transporter, RND family, MFP subunit [K03585]
  Tmz1t_0504: efflux transporter, RND family, MFP subunit [K03585]
  Tmz1t_1815: efflux transporter, RND family, MFP subunit [K03585]
  Tmz1t_2074: efflux transporter, RND family, MFP subunit [K03585]
  Tmz1t_3303: efflux transporter, RND family, MFP subunit [K03585]
  Tmz1t_0322: acriflavin resistance protein [K18138]
  Tmz1t_0505: transporter, hydrophobe/amphiphile efflux-1 (HAE1) family [K18138]
  Tmz1t_1816: acriflavin resistance protein [K18138]
  Tmz1t_2073: acriflavin resistance protein [K18138]
  Tmz1t_3302: acriflavin resistance protein [K18138]
  Tmz1t_3457: type I secretion outer membrane protein, TolC family [K12340]
  Tmz1t_2166: acyl-(acyl-carrier-protein)--UDP-N-acetylglucosamine O-acyltransferase [K00677; EC 2.3.1.129]

Name of this pathway: Cationic antimicrobial peptide (CAMP) resistance - Thauera aminoaromatica
KEGG pathway tmz01503
Class: Human Diseases > Drug resistance: antimicrobial
